S-adenosyl-L-methionine cycle

Organism: Lathyrus sativus
Source: Plant Reactome R-LST-1119501; GO: L-methionine cycle (GO:0033353)

Inferred computationally, by protein orthology, from the curated rice pathway; names of forms and residue numbers follow that pathway's proteins.

Parent pathway: Amino acid metabolism

Steps in order:

1. Adenosylhomocysteinase
Equation: AdoHcy + H2O -> LHCYS + Ade-Rib
Takes place in: cytosol
Catalyst: gene-LATHSAT_LOCUS20190, adenosylhomocysteinase activity (EC 3.13.2.1)
Where:
  AdoHcy = S-adenosyl-L-homocysteine zwitterion
  LHCYS = L-homocysteine
  Ade-Rib = adenosine
Leads to: step 2

2. 5-methyltetrahydropteroyltriglutamate--homocysteine S-methyltransferase
Equation: LHCYS + 5-methyltetrahydropteroyltri-L-glutamate -> L-Met + tetrahydropteroyltri-L-glutamate
Takes place in: cytosol
Catalyst: Homologues of 5-methyltetrahydropteroyltriglutamate--homocysteine methyltransferase (LOC_OS12G42876.1), 5-methyltetrahydropteroyltriglutamate-homocysteine S-methyltransferase activity (EC 2.1.1.14)
Where:
  5-methyltetrahydropteroyltri-L-glutamate = 5-methyltetrahydropteroyltri-L-glutamic acid
  L-Met = L-methionine zwitterion
  tetrahydropteroyltri-L-glutamate = tetrahydropteroyltri-L-glutamic acid
  Homologues of 5-methyltetrahydropteroyltriglutamate--homocysteine methyltransferase (LOC_OS12G42876.1) = any of gene-LATHSAT_LOCUS19980, gene-LATHSAT_LOCUS11675, gene-LATHSAT_LOCUS2666, gene-LATHSAT_LOCUS2665, gene-LATHSAT_LOCUS7162
Follows, from another pathway: cystathionine beta-lyase (in Methionine biosynthesis II)
Leads to: step 3

3. Methionine adenosyltransferase
Equation: L-Met + ATP + H2O -> AdoMet + Pi + PPi
Takes place in: cytosol
Catalyst: gene-LATHSAT_LOCUS13128, methionine adenosyltransferase activity (EC 2.5.1.6)
Where:
  AdoMet = S-adenosyl-L-methionine zwitterion
Leads on, in another pathway, to: 1-aminocyclopropane-1-carboxylate synthase (in Methionine salvage pathway)

Participating genes (7): gene-LATHSAT_LOCUS11675, gene-LATHSAT_LOCUS13128, gene-LATHSAT_LOCUS19980, gene-LATHSAT_LOCUS20190, gene-LATHSAT_LOCUS2665, gene-LATHSAT_LOCUS2666, gene-LATHSAT_LOCUS7162